sulfite oxidation IV

Organism: Spirodela polyrhiza
Source: SpirodelaCyc enzyme list, placed on PMN pathways by enzyme name (computationally predicted pathway/genome database)

Steps:
1. sulfite + dioxygen + H2O => hydrogen peroxide + sulfate (EC 1.8.3.1; SULFITE-OXIDASE-RXN)
   enzyme: sulfite oxidase, encoded by SPIPO13G0026400, SPIPO13G0026700

Genes (2): SPIPO13G0026400, SPIPO13G0026700

Identifier: PWY-5326
Pathway class: Sulfite Oxidation
Evidence in the reference record: computational

Summary (from the reference record of this pathway):
General background: Sulfite is generated endogenously by the metabolism of sulfur-containing amino acids such as methionine and cysteine. In addition, sulfite is formed from sulfur dioxide, an environmental pollutant, and is provided exogenously, either as a constituent of certain fruits, or as a preservative in dried fruits, vegetables and wine [PMID 8586770] [PMID 16407262]. Sulfite in excess will cause damage to the organism, by breaking disulfide bridges (sulfitolysis), forming metabolic inhibitors such as hydroxysulfonates and interfere with the availability of essential cations required for nutrition. About the pathway: Sulfite oxidation is different in plants and animals. In vertebrates the role of sulfite oxidation lays in the detoxification of sulfite derived from the decomposition of sulfur-containing amino acids. Plants assimilate sulfur by reducing sulfate via sulfite to sulfide to form cysteine. One major point is the different location of sulfite oxidase (SO). The enzyme is found in vertebrates in the mitochondria whereas the plant SO has been localized to the peroxisome [PMID 15653809]. Sulfite oxidation constitutes a converse pathway to sulfate assimilation which has been found in chloroplasts. Therefore, peroxisomal sulfite detoxification solves the problem of having two counteracting pathways in the same cell compartment [PMID 16307306]. In contrast to its animal counterpart SO lacks the heme domain, hence being the only known Mo enzyme that possesses no other redox-active centers [PMID 11598126]. It has been demonstrated that the reaction catalyzed by sulfite oxidase involves the conversion of molecular oxygen into hydrogen peroxide [PMID 16407262]. While sulfite produced during the process of sulfate assimilation is fast converted into sulfide, SO has been discussed to serve as 'safety valve' to detoxify increased levels of sulfite [PMID 16307306] which would be harmful to plants. Under such conditions (high sulfite concentration) the catalase in the peroxisomes is inhibited and excess hydrogen peroxide adds sulfite oxidizing capacities in a non-enzymatically way, hence both enzymatic and non-enzymatic steps are involved in the sulfite oxidation in plants [PMID 16407262].
